Carbohydrate metabolism > plastidial glycolysis > fructose-1,6-bisphosphate aldolase
Phyllostachys edulis, MapMan bin assignment (PLAZA 5.0)

Identifier: 3.12.2
Parent bin: Carbohydrate metabolism > plastidial glycolysis

Genes assigned to this bin (6):
PH02Gene35243, PH02Gene46367, PH02Gene17733, PH02Gene35962, PH02Gene38568, PH02Gene13241
